Protein translocation > peroxisome > importomer translocation system > receptor export system
Lolium perenne, MapMan bin assignment (PLAZA 5.0)

Identifier: 23.4.1.5
Parent bin: Protein translocation > peroxisome > importomer translocation system
Child terms with annotated genes: Protein translocation > peroxisome > importomer translocation system > receptor export system > Pex1-Pex6 subcomplex (3); Protein translocation > peroxisome > importomer translocation system > receptor export system > PEX1-PEX6 membrane anchor component PEX26 (1)

Protein translocation > peroxisome > importomer translocation system > receptor export system > Pex1-Pex6 subcomplex (3):
- V3.Lp_chr7_0.1G11412
- V3.Lp_chr7_0.1G4550
- V3.Lp_chr2_0G21188

Protein translocation > peroxisome > importomer translocation system > receptor export system > PEX1-PEX6 membrane anchor component PEX26 (1):
V3.Lp_chr7_0.1G10356
